Organism: Elaeis guineensis
Source: PlantRegMap
Method: promoter scan with the factor's binding motif, no further support

Genes with the motif in their promoter (188):
LOC105032258, LOC105032395, LOC105032529, LOC105032535, LOC105033365, LOC105033436, LOC105033640, LOC105033725, LOC105033740, LOC105033938, LOC105033980, LOC105034185, LOC105034323, LOC105034419, LOC105034454, LOC105034774, LOC105034906, LOC105034912, LOC105034927, LOC105035081, LOC105035178, LOC105035415, LOC105035536, LOC105035746, LOC105036352,
LOC105036425, LOC105036779, LOC105036843, LOC105036916, LOC105038349, LOC105038488, LOC105038638, LOC105038846, LOC105039072, LOC105039168, LOC105039245, LOC105039670, LOC105039818, LOC105039873, LOC105040055, LOC105040180, LOC105040346, LOC105040363, LOC105040885, LOC105040897, LOC105040950, LOC105040987, LOC105041533, LOC105041686, LOC105041885,
LOC105042091, LOC105042172, LOC105042787, LOC105042922, LOC105042948, LOC105043158, LOC105043238, LOC105043404, LOC105043443, LOC105043483, LOC105043814, LOC105043879, LOC105044002, LOC105044041, LOC105044083, LOC105044192, LOC105044514, LOC105044753, LOC105044822, LOC105045219, LOC105045771, LOC105045872, LOC105045964, LOC105046343, LOC105046387,
LOC105046439, LOC105046501, LOC105046614, LOC105047168, LOC105047434, LOC105047505, LOC105047516, LOC105047659, LOC105047763, LOC105047764, LOC105048006, LOC105048084, LOC105048121, LOC105048322, LOC105048405, LOC105048625, LOC105048809, LOC105049440, LOC105049524, LOC105049579, LOC105049658, LOC105049948, LOC105049995, LOC105050154, LOC105050522,
LOC105050652, LOC105050711, LOC105051005, LOC105051060, LOC105051081, LOC105051365, LOC105051867, LOC105051876, LOC105051966, LOC105052114, LOC105052494, LOC105052611, LOC105052751, LOC105052753, LOC105052827, LOC105052853, LOC105053196, LOC105053210, LOC105053246, LOC105053508, LOC105053623, LOC105053652, LOC105053656, LOC105053694, LOC105053760,
LOC105053781, LOC105053859, LOC105053970, LOC105054291, LOC105054298, LOC105054394, LOC105054520, LOC105054526, LOC105054530, LOC105055378, LOC105055479, LOC105055507, LOC105055632, LOC105055676, LOC105055767, LOC105056001, LOC105056213, LOC105056467, LOC105056487, LOC105056861, LOC105056963, LOC105057555, LOC105057560, LOC105057573, LOC105057719,
LOC105057963, LOC105058052, LOC105058106, LOC105058141, LOC105058160, LOC105058196, LOC105058204, LOC105058233, LOC105058263, LOC105058315, LOC105058446, LOC105058875, LOC105058968, LOC105059040, LOC105059234, LOC105059379, LOC105059616, LOC105060198, LOC105060217, LOC105060227, LOC105060236, LOC105060301, LOC105060354, LOC105060389, LOC105060395,
LOC105060546, LOC105060603, LOC105060908, LOC105061000, LOC105061002, LOC105061076, LOC105061128, LOC105061328, LOC105061413, LOC105061420, TRNAA-AGC, TRNAA-UGC, TRNAG-UCC

Regulon: LOC105051360 targets
Product: trihelix transcription factor GT-1
